Osmoregulated periplasmic glucan (OPG) biosynthesis in Martelella mediterranea DSM 17316

Class: Glycan metabolism. Proteins placed by automatic annotation (unreviewed entries).

Other members. Genes: mdoG_1 (Mame_00592, A0A1U9YWZ8), mdoG_2 (Mame_00905, A0A1U9YXV8)
